Organism: Caldimicrobium thiodismutans. Proteins placed by automatic annotation (unreviewed entries).

Sub-pathway: sirohydrochlorin from precorrin-2
Step 1 of 1: precorrin-2 dehydrogenase (EC 1.3.1.76). Genes: THC_0497 (A0A0U4W155)
  precorrin-2 + NAD(+) = sirohydrochlorin + NADH + 2 H(+) [RHEA:15613]

Pathway: siroheme biosynthesis (porphyrin-containing compound metabolism) in Caldimicrobium thiodismutans.
